16bestgem Pythium ultimum, a genome-scale metabolic model of Globisporangium ultimum: subsystems with one or two reactions (part 3 of 9)

- ethanol + NAD+ <-> H+ + acetaldehyde + NADH in the cytosol. Ethanol:NAD+ oxidoreductase, encoded by (PYU1_T006384 and PYU1_T006380 and PYU1_T006530 and PYU1_T007637 and PYU1_T004307 and PYU1_T007546 and PYU1_T006386 and PYU1_T005876 and PYU1_T007548 and PYU1_T006388 and PYU1_T006453 and PYU1_T007547 and PYU1_T006379 and PYU1_T015272 and PYU1_T006434 and PYU1_T006387 and PYU1_T007636 and PYU1_T006528 and PYU1_T007549 and PYU1_T006433) or (PYU1_T008596 and PYU1_T008598 and PYU1_T008597) or (PYU1_T001973) or (PYU1_T005517) or (PYU1_T000198) or (PYU1_T004612) or (PYU1_T006384 and PYU1_T006380 and PYU1_T006530 and PYU1_T007637 and PYU1_T007546 and PYU1_T006386 and PYU1_T005876 and PYU1_T007548 and PYU1_T006388 and PYU1_T006453 and PYU1_T007547 and PYU1_T006379 and PYU1_T015272 and PYU1_T006434 and PYU1_T006387 and PYU1_T007636 and PYU1_T006528 and PYU1_T007549 and PYU1_T006433) or (PYU1_T013196 and PYU1_T013242 and PYU1_T013241 and PYU1_T014977 and PYU1_T014989 and PYU1_T007328) or (PYU1_T004307) or (PYU1_T000002 and PYU1_T000006).
Subsystem: pyruvate fermentation to ethanol I

- ethanol + NAD+ <-> H+ + acetaldehyde + NADH in the cytosol. Ethanol:NAD+ oxidoreductase, encoded by (PYU1_T006384 and PYU1_T006380 and PYU1_T006530 and PYU1_T007637 and PYU1_T004307 and PYU1_T007546 and PYU1_T006386 and PYU1_T005876 and PYU1_T007548 and PYU1_T006388 and PYU1_T006453 and PYU1_T007547 and PYU1_T006379 and PYU1_T015272 and PYU1_T006434 and PYU1_T006387 and PYU1_T007636 and PYU1_T006528 and PYU1_T007549 and PYU1_T006433) or (PYU1_T008596 and PYU1_T008598 and PYU1_T008597) or (PYU1_T001973) or (PYU1_T005517) or (PYU1_T000198) or (PYU1_T004612) or (PYU1_T006384 and PYU1_T006380 and PYU1_T006530 and PYU1_T007637 and PYU1_T007546 and PYU1_T006386 and PYU1_T005876 and PYU1_T007548 and PYU1_T006388 and PYU1_T006453 and PYU1_T007547 and PYU1_T006379 and PYU1_T015272 and PYU1_T006434 and PYU1_T006387 and PYU1_T007636 and PYU1_T006528 and PYU1_T007549 and PYU1_T006433) or (PYU1_T013196 and PYU1_T013242 and PYU1_T013241 and PYU1_T014977 and PYU1_T014989 and PYU1_T007328) or (PYU1_T004307) or (PYU1_T000002 and PYU1_T000006).
Subsystem: pyruvate fermentation to ethanol III

- ethanol + NAD+ <-> H+ + acetaldehyde + NADH in the cytosol. Ethanol:NAD+ oxidoreductase, encoded by (PYU1_T006384 and PYU1_T006380 and PYU1_T006530 and PYU1_T007637 and PYU1_T004307 and PYU1_T007546 and PYU1_T006386 and PYU1_T005876 and PYU1_T007548 and PYU1_T006388 and PYU1_T006453 and PYU1_T007547 and PYU1_T006379 and PYU1_T015272 and PYU1_T006434 and PYU1_T006387 and PYU1_T007636 and PYU1_T006528 and PYU1_T007549 and PYU1_T006433) or (PYU1_T008596 and PYU1_T008598 and PYU1_T008597) or (PYU1_T001973) or (PYU1_T005517) or (PYU1_T000198) or (PYU1_T004612) or (PYU1_T006384 and PYU1_T006380 and PYU1_T006530 and PYU1_T007637 and PYU1_T007546 and PYU1_T006386 and PYU1_T005876 and PYU1_T007548 and PYU1_T006388 and PYU1_T006453 and PYU1_T007547 and PYU1_T006379 and PYU1_T015272 and PYU1_T006434 and PYU1_T006387 and PYU1_T007636 and PYU1_T006528 and PYU1_T007549 and PYU1_T006433) or (PYU1_T013196 and PYU1_T013242 and PYU1_T013241 and PYU1_T014977 and PYU1_T014989 and PYU1_T007328) or (PYU1_T004307) or (PYU1_T000002 and PYU1_T000006).
Subsystem: ethanol degradation I

- ethanol + NAD+ <-> H+ + acetaldehyde + NADH in the cytosol. Ethanol:NAD+ oxidoreductase, encoded by (PYU1_T006384 and PYU1_T006380 and PYU1_T006530 and PYU1_T007637 and PYU1_T004307 and PYU1_T007546 and PYU1_T006386 and PYU1_T005876 and PYU1_T007548 and PYU1_T006388 and PYU1_T006453 and PYU1_T007547 and PYU1_T006379 and PYU1_T015272 and PYU1_T006434 and PYU1_T006387 and PYU1_T007636 and PYU1_T006528 and PYU1_T007549 and PYU1_T006433) or (PYU1_T008596 and PYU1_T008598 and PYU1_T008597) or (PYU1_T001973) or (PYU1_T005517) or (PYU1_T000198) or (PYU1_T004612) or (PYU1_T006384 and PYU1_T006380 and PYU1_T006530 and PYU1_T007637 and PYU1_T007546 and PYU1_T006386 and PYU1_T005876 and PYU1_T007548 and PYU1_T006388 and PYU1_T006453 and PYU1_T007547 and PYU1_T006379 and PYU1_T015272 and PYU1_T006434 and PYU1_T006387 and PYU1_T007636 and PYU1_T006528 and PYU1_T007549 and PYU1_T006433) or (PYU1_T013196 and PYU1_T013242 and PYU1_T013241 and PYU1_T014977 and PYU1_T014989 and PYU1_T007328) or (PYU1_T004307) or (PYU1_T000002 and PYU1_T000006).
Subsystem: pyruvate fermentation to ethanol II

- α,α-trehalose + H2O -> β-D-glucopyranose + α-D-glucopyranose in the cytosol. alpha,alpha-trehalase, encoded by (PYU1_T006011) or (PYU1_T002225) or (PYU1_T010297 and PYU1_T010286 and PYU1_T010285) or (PYU1_T002540) or (PYU1_T008631 and PYU1_T006011) or (PYU1_T010297) or (PYU1_T010286 and PYU1_T010285).
- α-D-glucopyranose <-> β-D-glucopyranose in the cytosol. alpha-D-Glucose 1-epimerase, no gene assigned.
Subsystem: trehalose degradation VI (periplasmic)

- H2O + allantoate -> (S)-ureidoglycolate + urea in the cytosol. Allantoate amidinohydrolase, encoded by (PYU1_T000995) or (PYU1_T014600).
Subsystem: allantoin degradation to ureidoglycolate I (urea producing)

- chorismate + L-glutamine -> H+ + anthranilate + L-glutamate + pyruvate in the cytosol. Chorismate pyruvate-lyase (amino-accepting), encoded by (PYU1_T013246) or (PYU1_T005618 and PYU1_T010596).
Subsystem: 4-hydroxy-2(1H)-quinolone biosynthesis

- chorismate + L-glutamine -> H+ + anthranilate + L-glutamate + pyruvate in the cytosol. Chorismate pyruvate-lyase (amino-accepting), encoded by (PYU1_T013246) or (PYU1_T005618 and PYU1_T010596).
Subsystem: acridone alkaloid biosynthesis

- naringenin chalcone -> (2S)-naringenin in the cytosol. Naringenin chalcone isomerase, encoded by (PYU1_T014614) or (PYU1_T013948) or (PYU1_T009115 and PYU1_T009116).
Subsystem: flavonoid biosynthesis (in equisetum)

- H2O + L-arginine <-> urea + L-ornithine in the cytosol. L-Arginine amidinohydrolase, encoded by (PYU1_T007592) or (PYU1_T007591) or (PYU1_T014854).
Subsystem: L-arginine degradation VII (arginase 3 pathway)

- H2O + L-arginine <-> urea + L-ornithine in the cytosol. L-Arginine amidinohydrolase, encoded by (PYU1_T007592) or (PYU1_T007591) or (PYU1_T014854).
- H+ + L-ornithine -> CO2 + putrescine in the cytosol. L-Ornithine carboxy-lyase, encoded by (PYU1_T001806) or (PYU1_T004702) or (PYU1_T004027).
Subsystem: putrescine biosynthesis III

- L-aspartate + L-citrulline + ATP -> H+ + L-arginino-succinate + diphosphate + AMP in the cytosol. L-Citrulline:L-aspartate ligase (AMP-forming), encoded by PYU1_T005518.
- L-arginino-succinate <-> L-arginine + fumarate in the cytosol. N-(L-Argininosuccinate) arginie-lyase, encoded by (PYU1_T005125) or (PYU1_T004803).
Subsystem: nitric oxide biosynthesis II (mammals)

- L-tryptophan + H+ -> tryptamine + CO2 in the cytosol. L-Tryptophan decarboxy-lyase, encoded by (PYU1_T012308) or (PYU1_T003311) or (PYU1_T010936) or (PYU1_T012307) or (PYU1_T012309 and PYU1_T012306 and PYU1_T012307) or (PYU1_T012306) or (PYU1_T006341) or (PYU1_T006343) or (PYU1_T006342).
- tryptamine + H2O + dioxygen -> ammonium + (indol-3-yl)acetaldehyde + hydrogen peroxide in the cytosol. monoamine oxidase, encoded by (PYU1_T013745) or (PYU1_T002101).
Subsystem: L-tryptophan degradation VI (via tryptamine)

- L-tryptophan + H+ -> tryptamine + CO2 in the cytosol. L-Tryptophan decarboxy-lyase, encoded by (PYU1_T012308) or (PYU1_T003311) or (PYU1_T010936) or (PYU1_T012307) or (PYU1_T012309 and PYU1_T012306 and PYU1_T012307) or (PYU1_T012306) or (PYU1_T006341) or (PYU1_T006343) or (PYU1_T006342).
Subsystem: hydroxycinnamic acid serotonin amides biosynthesis

- L-tryptophan + H+ -> tryptamine + CO2 in the cytosol. L-Tryptophan decarboxy-lyase, encoded by (PYU1_T012308) or (PYU1_T003311) or (PYU1_T010936) or (PYU1_T012307) or (PYU1_T012309 and PYU1_T012306 and PYU1_T012307) or (PYU1_T012306) or (PYU1_T006341) or (PYU1_T006343) or (PYU1_T006342).
- 4-hydroxy-L-tryptophan + H+ -> 4-hydroxytryptamine + CO2 in the cytosol. RXN-19124, encoded by (PYU1_T012308) or (PYU1_T012306) or (PYU1_T003311) or (PYU1_T010936) or (PYU1_T012309 and PYU1_T012306 and PYU1_T012307) or (PYU1_T012307) or (PYU1_T006341) or (PYU1_T006343) or (PYU1_T006342).
Subsystem: psilocybin biosynthesis

- L-tryptophan + H+ -> tryptamine + CO2 in the cytosol. L-Tryptophan decarboxy-lyase, encoded by (PYU1_T012308) or (PYU1_T003311) or (PYU1_T010936) or (PYU1_T012307) or (PYU1_T012309 and PYU1_T012306 and PYU1_T012307) or (PYU1_T012306) or (PYU1_T006341) or (PYU1_T006343) or (PYU1_T006342).
Subsystem: secologanin and strictosidine biosynthesis

- L-tryptophan + H+ -> tryptamine + CO2 in the cytosol. L-Tryptophan decarboxy-lyase, encoded by (PYU1_T012308) or (PYU1_T003311) or (PYU1_T010936) or (PYU1_T012307) or (PYU1_T012309 and PYU1_T012306 and PYU1_T012307) or (PYU1_T012306) or (PYU1_T006341) or (PYU1_T006343) or (PYU1_T006342).
Subsystem: beta-carboline biosynthesis

- ATP + L-aspartate + ammonium -> diphosphate + AMP + L-asparagine + H+ in the cytosol. L-Aspartate:ammonia ligase (AMP-forming), encoded by PYU1_T014643.
Subsystem: L-asparagine biosynthesis II

- ATP + L-aspartate + L-glutamine + H2O -> AMP + diphosphate + L-asparagine + L-glutamate + H+ in the cytosol. L-aspartate:L-glutamine amido-ligase (AMP-forming), encoded by (PYU1_T014643) or (PYU1_T007386) or (PYU1_T007387) or (PYU1_T000083) or (PYU1_T000244 and PYU1_T000245).
Subsystem: L-asparagine biosynthesis I

- L-aspartate + 2-oxoglutarate <-> L-glutamate + oxaloacetate in the cytosol. L-Aspartate:2-oxoglutarate aminotransferase, encoded by (PYU1_T004751) or (PYU1_T013734) or (PYU1_T007127).
Subsystem: L-glutamate degradation II

- L-aspartate + 2-oxoglutarate <-> L-glutamate + oxaloacetate in the cytosol. L-Aspartate:2-oxoglutarate aminotransferase, encoded by (PYU1_T004751) or (PYU1_T013734) or (PYU1_T007127).
- (S)-malate + NAD+ <-> oxaloacetate + NADH + H+ in the cytosol. (S)-malate:NAD+ oxidoreductase, encoded by (PYU1_T008170) or (PYU1_T007359) or (PYU1_T003306) or (PYU1_T013556).
Subsystem: L-aspartate degradation II

- L-aspartate + 2-oxoglutarate <-> L-glutamate + oxaloacetate in the cytosol. L-Aspartate:2-oxoglutarate aminotransferase, encoded by (PYU1_T004751) or (PYU1_T013734) or (PYU1_T007127).
Subsystem: L-aspartate biosynthesis

- L-aspartate + 2-oxoglutarate <-> L-glutamate + oxaloacetate in the cytosol. L-Aspartate:2-oxoglutarate aminotransferase, encoded by (PYU1_T004751) or (PYU1_T013734) or (PYU1_T007127).
Subsystem: L-aspartate degradation I

- L-asparagine + H2O -> L-aspartate + ammonium in the cytosol. L-Asparagine amidohydrolase, encoded by PYU1_T002925.
Subsystem: superpathway of L-aspartate and L-asparagine biosynthesis

- L-asparagine + H2O -> L-aspartate + ammonium in the cytosol. L-Asparagine amidohydrolase, encoded by PYU1_T002925.
Subsystem: L-asparagine degradation I

- NADP+ + L-aspartate 4-semialdehyde + phosphate <-> L-aspartyl-4-phosphate + NADPH + H+ in the cytosol. L-Aspartate-4-semialdehyde:NADP+ oxidoreductase (phosphorylating), encoded by PYU1_T008405.
- L-aspartate + ATP -> L-aspartyl-4-phosphate + ADP in the cytosol. ATP:L-aspartate 4-phosphotransferase, encoded by (PYU1_T004168) or (PYU1_T014089) or (PYU1_T014291) or (PYU1_T006084) or (PYU1_T000698) or (PYU1_T003089).
Subsystem: platensimycin biosynthesis

- NADP+ + L-aspartate 4-semialdehyde + phosphate <-> L-aspartyl-4-phosphate + NADPH + H+ in the cytosol. L-Aspartate-4-semialdehyde:NADP+ oxidoreductase (phosphorylating), encoded by PYU1_T008405.
- L-aspartate + ATP -> L-aspartyl-4-phosphate + ADP in the cytosol. ATP:L-aspartate 4-phosphotransferase, encoded by (PYU1_T004168) or (PYU1_T014089) or (PYU1_T014291) or (PYU1_T006084) or (PYU1_T000698) or (PYU1_T003089).
Subsystem: grixazone biosynthesis

- NADP+ + L-aspartate 4-semialdehyde + phosphate <-> L-aspartyl-4-phosphate + NADPH + H+ in the cytosol. L-Aspartate-4-semialdehyde:NADP+ oxidoreductase (phosphorylating), encoded by PYU1_T008405.
- L-aspartate + ATP -> L-aspartyl-4-phosphate + ADP in the cytosol. ATP:L-aspartate 4-phosphotransferase, encoded by (PYU1_T004168) or (PYU1_T014089) or (PYU1_T014291) or (PYU1_T006084) or (PYU1_T000698) or (PYU1_T003089).
Subsystem: ectoine biosynthesis

- NADP+ + L-aspartate 4-semialdehyde + phosphate <-> L-aspartyl-4-phosphate + NADPH + H+ in the cytosol. L-Aspartate-4-semialdehyde:NADP+ oxidoreductase (phosphorylating), encoded by PYU1_T008405.
- L-aspartate + ATP -> L-aspartyl-4-phosphate + ADP in the cytosol. ATP:L-aspartate 4-phosphotransferase, encoded by (PYU1_T004168) or (PYU1_T014089) or (PYU1_T014291) or (PYU1_T006084) or (PYU1_T000698) or (PYU1_T003089).
Subsystem: spermidine biosynthesis II

- NADP+ + L-aspartate 4-semialdehyde + phosphate <-> L-aspartyl-4-phosphate + NADPH + H+ in the cytosol. L-Aspartate-4-semialdehyde:NADP+ oxidoreductase (phosphorylating), encoded by PYU1_T008405.
- L-aspartate + ATP -> L-aspartyl-4-phosphate + ADP in the cytosol. ATP:L-aspartate 4-phosphotransferase, encoded by (PYU1_T004168) or (PYU1_T014089) or (PYU1_T014291) or (PYU1_T006084) or (PYU1_T000698) or (PYU1_T003089).
Subsystem: L-methionine biosynthesis IV

- NADP+ + L-aspartate 4-semialdehyde + phosphate <-> L-aspartyl-4-phosphate + NADPH + H+ in the cytosol. L-Aspartate-4-semialdehyde:NADP+ oxidoreductase (phosphorylating), encoded by PYU1_T008405.
- L-aspartate + ATP -> L-aspartyl-4-phosphate + ADP in the cytosol. ATP:L-aspartate 4-phosphotransferase, encoded by (PYU1_T004168) or (PYU1_T014089) or (PYU1_T014291) or (PYU1_T006084) or (PYU1_T000698) or (PYU1_T003089).
Subsystem: norspermidine biosynthesis

- NADP+ + L-aspartate 4-semialdehyde + phosphate <-> L-aspartyl-4-phosphate + NADPH + H+ in the cytosol. L-Aspartate-4-semialdehyde:NADP+ oxidoreductase (phosphorylating), encoded by PYU1_T008405.
- L-aspartate + ATP -> L-aspartyl-4-phosphate + ADP in the cytosol. ATP:L-aspartate 4-phosphotransferase, encoded by (PYU1_T004168) or (PYU1_T014089) or (PYU1_T014291) or (PYU1_T006084) or (PYU1_T000698) or (PYU1_T003089).
Subsystem: cremeomycin biosynthesis

- citrate + CoA + ATP -> oxaloacetate + acetyl-CoA + phosphate + ADP in the cytosol. ATP:citrate oxaloacetate-lyase ((pro-3S)-CH2COO- ->acetyl-CoA), encoded by PYU1_T009044.
Subsystem: acetyl-CoA biosynthesis III (from citrate)

- ATP [cytosol] + H2O [cytosol] + 3 H+ [cytosol] <-> ADP [cytosol] + phosphate [cytosol] + 4 H+ [extracellular]. ATP synthase (four protons for one ATP), encoded by (PYU1_T013517) or (PYU1_T013372) or (PYU1_T014408) or (PYU1_T005740 and PYU1_T005739) or (PYU1_T001866) or (PYU1_T013536) or (PYU1_T012556) or (PYU1_T012292) or (PYU1_T011835) or (PYU1_T000734) or (PYU1_T011433) or (PYU1_T010213) or (PYU1_T002975) or (PYU1_T007324) or (PYU1_T012561) or (PYU1_T002135) or (PYU1_T013373) or (PYU1_T012498) or (PYU1_T007323) or (PYU1_T012494) or (PYU1_T011878) or (PYU1_T007011) or (PYU1_T010131 and PYU1_T001866) or (PYU1_T007196) or (PYU1_T013096).
Subsystem: ATP biosynthesis

- an oxidized electron carrier + choline <-> betaine aldehyde + a reduced two electron carrier in the cytosol. Choline dehydrogenase, encoded by PYU1_T014825.
- betaine aldehyde + NAD+ + H2O <-> 2 H+ + glycine betaine + NADH in the cytosol. p-cumic alcohol:NAD+ oxidoreductase, encoded by (PYU1_T015296 and PYU1_T012155 and PYU1_T008708 and PYU1_T011060 and PYU1_T011063 and PYU1_T007002 and PYU1_T015253 and PYU1_T011065 and PYU1_T011487) or (PYU1_T011487 and PYU1_T008708).
Subsystem: choline degradation I

- betaine aldehyde hydrate <-> betaine aldehyde + H2O in the cytosol. RXN-6268, no gene assigned.
- betaine aldehyde + NAD+ + H2O <-> 2 H+ + glycine betaine + NADH in the cytosol. p-cumic alcohol:NAD+ oxidoreductase, encoded by (PYU1_T015296 and PYU1_T012155 and PYU1_T008708 and PYU1_T011060 and PYU1_T011063 and PYU1_T007002 and PYU1_T015253 and PYU1_T011065 and PYU1_T011487) or (PYU1_T011487 and PYU1_T008708).
Subsystem: glycine betaine biosynthesis III (plants)

- betaine aldehyde hydrate <-> betaine aldehyde + H2O in the cytosol. RXN-6268, no gene assigned.
- betaine aldehyde + NAD+ + H2O <-> 2 H+ + glycine betaine + NADH in the cytosol. p-cumic alcohol:NAD+ oxidoreductase, encoded by (PYU1_T015296 and PYU1_T012155 and PYU1_T008708 and PYU1_T011060 and PYU1_T011063 and PYU1_T007002 and PYU1_T015253 and PYU1_T011065 and PYU1_T011487) or (PYU1_T011487 and PYU1_T008708).
Subsystem: choline degradation IV

- an oxidized electron carrier + choline <-> betaine aldehyde + a reduced two electron carrier in the cytosol. Choline dehydrogenase, encoded by PYU1_T014825.
- betaine aldehyde + NAD+ + H2O <-> 2 H+ + glycine betaine + NADH in the cytosol. p-cumic alcohol:NAD+ oxidoreductase, encoded by (PYU1_T015296 and PYU1_T012155 and PYU1_T008708 and PYU1_T011060 and PYU1_T011063 and PYU1_T007002 and PYU1_T015253 and PYU1_T011065 and PYU1_T011487) or (PYU1_T011487 and PYU1_T008708).
Subsystem: glycine betaine biosynthesis I (Gram-negative bacteria)

- betaine aldehyde + NAD+ + H2O <-> 2 H+ + glycine betaine + NADH in the cytosol. p-cumic alcohol:NAD+ oxidoreductase, encoded by (PYU1_T015296 and PYU1_T012155 and PYU1_T008708 and PYU1_T011060 and PYU1_T011063 and PYU1_T007002 and PYU1_T015253 and PYU1_T011065 and PYU1_T011487) or (PYU1_T011487 and PYU1_T008708).
Subsystem: glycine betaine biosynthesis II (Gram-positive bacteria)

- L-isoleucine + 2-oxoglutarate <-> L-glutamate + (3S)-3-methyl-2-oxopentanoate in the cytosol. L-Isoleucine:2-oxoglutarate aminotransferase, encoded by PYU1_T007342.
Subsystem: L-isoleucine degradation II

- L-isoleucine + 2-oxoglutarate <-> L-glutamate + (3S)-3-methyl-2-oxopentanoate in the cytosol. L-Isoleucine:2-oxoglutarate aminotransferase, encoded by PYU1_T007342.
Subsystem: PWY-8184

- L-isoleucine + 2-oxoglutarate <-> L-glutamate + (3S)-3-methyl-2-oxopentanoate in the cytosol. L-Isoleucine:2-oxoglutarate aminotransferase, encoded by PYU1_T007342.
- ATP + 2-methylbutanoate + CoA -> diphosphate + AMP + (2S)-2-methylbutanoyl-CoA in the cytosol. RXN-18448, encoded by (PYU1_T014354) or (PYU1_T013519 and PYU1_T013527).
Subsystem: L-isoleucine biosynthesis V

- L-leucine + 2-oxoglutarate <-> L-glutamate + 4-methyl-2-oxopentanoate in the cytosol. L-Leucine:2-oxoglutarate aminotransferase, encoded by PYU1_T007342.
Subsystem: L-leucine degradation IV (Stickland reaction)

- L-leucine + 2-oxoglutarate <-> L-glutamate + 4-methyl-2-oxopentanoate in the cytosol. L-Leucine:2-oxoglutarate aminotransferase, encoded by PYU1_T007342.
Subsystem: L-leucine degradation V (oxidative Stickland reaction)

- L-leucine + 2-oxoglutarate <-> L-glutamate + 4-methyl-2-oxopentanoate in the cytosol. L-Leucine:2-oxoglutarate aminotransferase, encoded by PYU1_T007342.
Subsystem: L-leucine degradation III

- L-valine + 2-oxoglutarate <-> L-glutamate + 3-methyl-2-oxobutanoate in the cytosol. L-Valine:2-oxoglutarate aminotransferase, encoded by PYU1_T007342.
Subsystem: L-valine degradation III (oxidative Stickland reaction)

- L-valine + 2-oxoglutarate <-> L-glutamate + 3-methyl-2-oxobutanoate in the cytosol. L-Valine:2-oxoglutarate aminotransferase, encoded by PYU1_T007342.
Subsystem: L-valine degradation II

- L-valine + 2-oxoglutarate <-> L-glutamate + 3-methyl-2-oxobutanoate in the cytosol. L-Valine:2-oxoglutarate aminotransferase, encoded by PYU1_T007342.
Subsystem: L-alanine biosynthesis I

- cis-dienelactone + H2O -> 2-maleylacetate + H+ in the cytosol. 4-Carboxymethylenebut-2-en-4-olide lactonohydrolase, encoded by (PYU1_T005226) or (PYU1_T009770 and PYU1_T005200 and PYU1_T009335 and PYU1_T009768 and PYU1_T009769).
Subsystem: 3-chlorocatechol degradation II (ortho)

- cis-dienelactone + H2O -> 2-maleylacetate + H+ in the cytosol. 4-Carboxymethylenebut-2-en-4-olide lactonohydrolase, encoded by (PYU1_T005226) or (PYU1_T009770 and PYU1_T005200 and PYU1_T009335 and PYU1_T009768 and PYU1_T009769).
Subsystem: 4-chlorocatechol degradation

- β-alanine + L-histidine + ATP -> H+ + carnosine + ADP + phosphate in the cytosol. L-histidine:beta-alanine ligase (ADP-forming), encoded by (PYU1_T010167) or (PYU1_T006391) or (PYU1_T006391 and PYU1_T007465).
Subsystem: carnosine biosynthesis

- 2 hydrogen peroxide -> 2 H2O + dioxygen in the cytosol. hydrogen-peroxide:hydrogen-peroxide oxidoreductase, encoded by (PYU1_T005780) or (PYU1_T012922 and PYU1_T014972 and PYU1_T012978 and PYU1_T012976) or (PYU1_T013244) or (PYU1_T012978 and PYU1_T012976) or (PYU1_T012922) or (PYU1_T012952).
- 2 superoxide + 2 H+ -> hydrogen peroxide + dioxygen in the cytosol. Superoxide:superoxide oxidoreductase, encoded by (PYU1_T003718) or (PYU1_T014008 and PYU1_T000157 and PYU1_T000158) or (PYU1_T003630) or (PYU1_T004100) or (PYU1_T003932) or (PYU1_T014008) or (PYU1_T008503).
Subsystem: superoxide radicals degradation

- 2 hydrogen peroxide -> 2 H2O + dioxygen in the cytosol. hydrogen-peroxide:hydrogen-peroxide oxidoreductase, encoded by (PYU1_T005780) or (PYU1_T012922 and PYU1_T014972 and PYU1_T012978 and PYU1_T012976) or (PYU1_T013244) or (PYU1_T012978 and PYU1_T012976) or (PYU1_T012922) or (PYU1_T012952).
Subsystem: methanol oxidation to formaldehyde IV

- CTP + a phosphatidate + H+ -> a CDP-diacylglycerol + diphosphate in the cytosol. CDP diglyceride pyrophosphorylase, encoded by (PYU1_T012727 and PYU1_T011799 and PYU1_T011791) or (PYU1_T010983) or (PYU1_T008002) or (PYU1_T011018) or (PYU1_T006023) or (PYU1_T011799) or (PYU1_T012727) or (PYU1_T006743) or (PYU1_T013845) or (PYU1_T010985).
- glycerone phosphate + NAD(P)H + H+ -> sn-glycerol 3-phosphate + NAD(P)+ in the cytosol. sn-Glycerol-3-phosphate:NAD+ 2-oxidoreductase, encoded by PYU1_T012173.
Subsystem: CDP-diacylglycerol biosynthesis II

- CTP + a phosphatidate + H+ -> a CDP-diacylglycerol + diphosphate in the cytosol. CDP diglyceride pyrophosphorylase, encoded by (PYU1_T012727 and PYU1_T011799 and PYU1_T011791) or (PYU1_T010983) or (PYU1_T008002) or (PYU1_T011018) or (PYU1_T006023) or (PYU1_T011799) or (PYU1_T012727) or (PYU1_T006743) or (PYU1_T013845) or (PYU1_T010985).
- glycerone phosphate + NAD(P)H + H+ -> sn-glycerol 3-phosphate + NAD(P)+ in the cytosol. sn-Glycerol-3-phosphate:NAD+ 2-oxidoreductase, encoded by PYU1_T012173.
Subsystem: CDP-diacylglycerol biosynthesis III

- ATP + CMP <-> ADP + CDP in the cytosol. cytidylate kinase, encoded by (PYU1_T010956) or (PYU1_T014264) or (PYU1_T014407) or (PYU1_T013123) or (PYU1_T004179).
- ATP + CDP -> ADP + CTP in the cytosol. nucleoside diphosphate kinase, encoded by (PYU1_T009159) or (PYU1_T010956) or (PYU1_T007013) or (PYU1_T000058) or (PYU1_T004828) or (PYU1_T001644) or (PYU1_T013203) or (PYU1_T000649) or (PYU1_T013123) or (PYU1_T014407).
Subsystem: CMP phosphorylation

- UDP-α-D-glucose + cellulose -> cellulose + UDP in the cytosol. CELLULOSE-SYNTHASE-UDP-FORMING-RXN, encoded by (PYU1_T006538) or (PYU1_T007577) or (PYU1_T002606) or (PYU1_T006539) or (PYU1_T002607) or (PYU1_T006496) or (PYU1_T006495) or (PYU1_T002606 and PYU1_T002607).
Subsystem: cellulose biosynthesis

- chorismate <-> prephenate in the cytosol. Chorismate pyruvatemutase, encoded by PYU1_T013691.
Subsystem: bacilysin biosynthesis

- chorismate <-> prephenate in the cytosol. Chorismate pyruvatemutase, encoded by PYU1_T013691.
Subsystem: salinosporamide A biosynthesis

- creatine + ATP <-> H+ + Nω-phosphocreatine + ADP in the cytosol. ATP:creatine N-phosphotransferase, encoded by PYU1_T008298.
Subsystem: creatine-phosphate biosynthesis

- L-serine + L-homocysteine <-> L-cystathionine + H2O in the cytosol. CYSTATHIONINE-BETA-SYNTHASE-RXN, encoded by (PYU1_T014892 and PYU1_T000526) or (PYU1_T000526) or (PYU1_T014892) or (PYU1_T012636 and PYU1_T002092 and PYU1_T014824).
- L-cystathionine + H2O -> L-cysteine + 2-oxobutanoate + ammonium in the cytosol. cystathionine gamma-lyase, encoded by (PYU1_T014640) or (PYU1_T006888) or (PYU1_T009417).
Subsystem: L-cysteine biosynthesis III (from L-homocysteine)

- L-cysteine + 2-oxoglutarate <-> 2-oxo-3-sulfanylpropanoate + L-glutamate in the cytosol. L-Cysteine:2-oxoglutarate aminotransferase, encoded by PYU1_T004751.
- a reduced thioredoxin + 2-oxo-3-sulfanylpropanoate -> pyruvate + hydrogen sulfide + an oxidized thioredoxin in the cytosol. 3-mercaptopyruvate:cyanide sulfurtransferase, encoded by (PYU1_T004670) or (PYU1_T010056) or (PYU1_T012146).
Subsystem: L-cysteine degradation III

- dioxygen + L-cysteine -> H+ + 3-sulfino-L-alanine in the cytosol. L-Cysteine:oxygen oxidoreductase, encoded by (PYU1_T008518 and PYU1_T008482) or (PYU1_T008533).
Subsystem: L-cysteine degradation I

- cytosine + H2O + H+ -> uracil + ammonium in the cytosol. Cytosine aminohydrolase, encoded by PYU1_T012731.
Subsystem: pyrimidine ribonucleosides salvage III

- cytosine + H2O + H+ -> uracil + ammonium in the cytosol. Cytosine aminohydrolase, encoded by PYU1_T012731.
Subsystem: pyrimidine nucleobases salvage II

- H+ + H2O + cytidine -> uridine + ammonium in the cytosol. Cytidine aminohydrolase, encoded by (PYU1_T010022) or (PYU1_T006354) or (PYU1_T000105 and PYU1_T012664 and PYU1_T006353 and PYU1_T006778).
Subsystem: pyrimidine ribonucleosides salvage II

- H+ + H2O + cytidine -> uridine + ammonium in the cytosol. Cytidine aminohydrolase, encoded by (PYU1_T010022) or (PYU1_T006354) or (PYU1_T000105 and PYU1_T012664 and PYU1_T006353 and PYU1_T006778).
- phosphate + uridine <-> α-D-ribose-1-phosphate + uracil in the cytosol. Uridine:orthophosphate ribosyltransferase, encoded by (PYU1_T011462) or (PYU1_T006356).
Subsystem: pyrimidine ribonucleosides degradation

- 8 H+ [cytosol] + dioxygen [cytosol] + 4 a reduced c-type cytochrome [extracellular] -> 4 H+ [extracellular] + 2 H2O [cytosol] + 4 an oxidized c-type cytochrome [extracellular]. cytochrome-c oxidase, encoded by (PYU1_T014952 and PYU1_T014954) or (PYU1_T001670) or (PYU1_T000680) or (PYU1_T004297 and PYU1_T009411) or (PYU1_T014101) or (PYU1_T004297) or (PYU1_T009411).
Subsystem: arsenite oxidation I (respiratory)

- 8 H+ [cytosol] + dioxygen [cytosol] + 4 a reduced c-type cytochrome [extracellular] -> 4 H+ [extracellular] + 2 H2O [cytosol] + 4 an oxidized c-type cytochrome [extracellular]. cytochrome-c oxidase, encoded by (PYU1_T014952 and PYU1_T014954) or (PYU1_T001670) or (PYU1_T000680) or (PYU1_T004297 and PYU1_T009411) or (PYU1_T014101) or (PYU1_T004297) or (PYU1_T009411).
Subsystem: arsenite to oxygen electron transfer (via azurin)

- (R)-lactaldehyde + NAD+ <-> methylglyoxal + NADH + H+ in the cytosol. methylglyoxal reductase (NADH-dependent), encoded by PYU1_T004307.
- (R)-lactate + 2 an oxidized c-type cytochrome -> pyruvate + 2 a reduced c-type cytochrome + 2 H+ in the cytosol. D-lactate dehydrogenase (cytochrome), encoded by (PYU1_T005278) or (PYU1_T001598 and PYU1_T004738) or (PYU1_T005620) or (PYU1_T010356).
Subsystem: methylglyoxal degradation VI

- 2-deoxy-α-D-ribose 1-phosphate <-> 2-deoxy-D-ribose 5-phosphate in the cytosol. D-deoxyribose 1,5-phosphomutase, encoded by PYU1_T011618.
- 2-deoxy-D-ribose 5-phosphate <-> D-glyceraldehyde 3-phosphate + acetaldehyde in the cytosol. 2-deoxy-D-ribose-5-phosphate acetaldehyde-lyase, encoded by PYU1_T009413.
Subsystem: 2'-deoxy-alpha-D-ribose 1-phosphate degradation

- ATP + dADP -> ADP + dATP in the cytosol. nucleoside diphosphate kinase, encoded by (PYU1_T007013) or (PYU1_T001644) or (PYU1_T013203) or (PYU1_T004828) or (PYU1_T000058) or (PYU1_T010956) or (PYU1_T009159) or (PYU1_T000649) or (PYU1_T013123) or (PYU1_T014407).
- ATP + dGDP -> ADP + dGTP in the cytosol. nucleoside diphosphate kinase, encoded by (PYU1_T004828) or (PYU1_T000058) or (PYU1_T001644) or (PYU1_T007013) or (PYU1_T010956) or (PYU1_T009159) or (PYU1_T013203) or (PYU1_T000649) or (PYU1_T013123) or (PYU1_T014407).
Subsystem: purine deoxyribonucleosides salvage

- S-adenosyl-L-methionine + (8S)-8-amino-7-oxononanoate <-> S-adenosyl-4-methylsulfanyl-2-oxobutanoate + (7R,8S)-diaminononanoate in the cytosol. S-Adenosyl-L-methionine:8-amino-7-oxononanoate aminotransferase, encoded by (PYU1_T008358) or (PYU1_T010162) or (PYU1_T013063) or (PYU1_T013068).
- (7R,8S)-diaminononanoate + CO2 + ATP -> dethiobiotin + phosphate + ADP + 3 H+ in the cytosol. 7,8-Diaminononanoate:carbon-dioxide cyclo-ligase, encoded by (PYU1_T013068) or (PYU1_T008358) or (PYU1_T010162) or (PYU1_T013063).
Subsystem: biotin biosynthesis from 8-amino-7-oxononanoate I

- aldehydo-D-arabinose 5-phosphate <-> D-ribulose 5-phosphate in the cytosol. D-Arabinose-5-phosphate ketol-isomerase, encoded by PYU1_T010274.
- D-arabinofuranose 5-phosphate + H2O + phosphoenolpyruvate -> 3-deoxy-D-manno-octulosonate 8-phosphate + phosphate in the cytosol. 2-Dehydro-3-deoxy-D-octonate-8-phosphate, encoded by PYU1_T006261.
Subsystem: CMP-8-amino-3,8-dideoxy-D-manno-octulosonate biosynthesis

- an [eIF5A-precursor]-deoxyhypusine + dioxygen + a reduced two electron carrier -> an [eIF5A]-hypusine + H2O + an oxidized electron carrier in the cytosol. deoxyhypusine dioxygenase, encoded by (PYU1_T007986) or (PYU1_T003693).
Subsystem: hypusine biosynthesis

- 2-deoxy-D-ribose 5-phosphate <-> D-glyceraldehyde 3-phosphate + acetaldehyde in the cytosol. 2-deoxy-D-ribose-5-phosphate acetaldehyde-lyase, encoded by PYU1_T009413.
Subsystem: 2-deoxy-D-ribose degradation I

- (7R,8S)-diaminononanoate + CO2 + ATP -> dethiobiotin + phosphate + ADP + 3 H+ in the cytosol. 7,8-Diaminononanoate:carbon-dioxide cyclo-ligase, encoded by (PYU1_T013068) or (PYU1_T008358) or (PYU1_T010162) or (PYU1_T013063).
Subsystem: biotin biosynthesis from 8-amino-7-oxononanoate II

- GDP + a reduced thioredoxin -> dGDP + an oxidized thioredoxin + H2O in the cytosol. GDPREDUCT-RXN, encoded by (PYU1_T004828) or (PYU1_T012864) or (PYU1_T000753) or (PYU1_T006689).
- ATP + dGDP -> ADP + dGTP in the cytosol. nucleoside diphosphate kinase, encoded by (PYU1_T004828) or (PYU1_T000058) or (PYU1_T001644) or (PYU1_T007013) or (PYU1_T010956) or (PYU1_T009159) or (PYU1_T013203) or (PYU1_T000649) or (PYU1_T013123) or (PYU1_T014407).
Subsystem: guanosine deoxyribonucleotides de novo biosynthesis I

- 2-chloro-trans-dienelactone + H2O -> 2-chloromaleylacetate + H+ in the cytosol. DIENELACHYDRO-RXN, encoded by (PYU1_T005226) or (PYU1_T009770 and PYU1_T005200 and PYU1_T009335 and PYU1_T009768 and PYU1_T009769).
Subsystem: 1,4-dichlorobenzene degradation

- (+)-dihydrokaempferol + NADPH + H+ -> (2R,3S,4S)-leucopelargonidin + NADP+ in the cytosol. cis-3,4-leucopelargonidin:NADP+ 4-oxidoreductase, encoded by PYU1_T003979.
- (+)-taxifolin + NADPH + 2 H+ -> (2R,3S,4S)-leucocyanidin + NADP+ in the cytosol. leucocyanidin:NADP+ 4-oxidoreductase, encoded by PYU1_T003979.
Subsystem: leucopelargonidin and leucocyanidin biosynthesis

- H2O + 5,6-dihydrouracil <-> H+ + 3-ureidopropanoate in the cytosol. 5,6-Dihydrouracil amidohydrolase, encoded by PYU1_T002955.
Subsystem: uracil degradation I (reductive)

- (R)-lactate + NAD+ <-> pyruvate + NADH + H+ in the cytosol. D-lactate dehydrogenase, encoded by (PYU1_T005278) or (PYU1_T013457 and PYU1_T013458) or (PYU1_T002207) or (PYU1_T001598 and PYU1_T004738).
Subsystem: vancomycin resistance I

- (R)-lactate + NAD+ <-> pyruvate + NADH + H+ in the cytosol. D-lactate dehydrogenase, encoded by (PYU1_T005278) or (PYU1_T013457 and PYU1_T013458) or (PYU1_T002207) or (PYU1_T001598 and PYU1_T004738).
Subsystem: PWY-8274

- H+ + a di-trans, poly-cis-polyprenol + NADPH -> a dolichol + NADP+ in the cytosol. RXN-9971, encoded by PYU1_T007993.
- a dolichol + CTP -> a dolichyl phosphate + CDP + H+ in the cytosol. CTP:dolichol O-phosphotransferase, encoded by PYU1_T013735.
Subsystem: dolichol and dolichyl phosphate biosynthesis

- L-dopachrome -> 5,6-dihydroxyindole-2-carboxylate in the cytosol. dopachrome isomerase, encoded by (PYU1_T014979 and PYU1_T015155 and PYU1_T002766) or (PYU1_T002772) or (PYU1_T011103 and PYU1_T011091 and PYU1_T011097 and PYU1_T005256 and PYU1_T001033 and PYU1_T011105) or (PYU1_T002764 and PYU1_T002766 and PYU1_T015276 and PYU1_T002767 and PYU1_T014979 and PYU1_T002772 and PYU1_T002768 and PYU1_T015155).
- H+ + L-dopachrome -> 5,6-dihydroxyindole + CO2 in the cytosol. L-Dopachrome:oxygen oxidoreductase, no gene assigned.
Subsystem: eumelanin biosynthesis

- dTDP-α-D-glucose -> dTDP-4-dehydro-6-deoxy-α-D-glucopyranose + H2O in the cytosol. dTDPglucose 4,6-hydro-lyase, encoded by (PYU1_T005538) or (PYU1_T008271).
Subsystem: dTDP-L-olivose biosynthesis

- dTDP-α-D-glucose -> dTDP-4-dehydro-6-deoxy-α-D-glucopyranose + H2O in the cytosol. dTDPglucose 4,6-hydro-lyase, encoded by (PYU1_T005538) or (PYU1_T008271).
Subsystem: dTDP-D-beta-fucofuranose biosynthesis

- dTDP-α-D-glucose -> dTDP-4-dehydro-6-deoxy-α-D-glucopyranose + H2O in the cytosol. dTDPglucose 4,6-hydro-lyase, encoded by (PYU1_T005538) or (PYU1_T008271).
- α-D-glucopyranose 1-phosphate <-> D-glucopyranose 6-phosphate in the cytosol. alpha-D-Glucose 1-phosphate 1,6-phosphomutase, encoded by (PYU1_T001767) or (PYU1_T009823) or (PYU1_T011618) or (PYU1_T002957 and PYU1_T002947) or (PYU1_T002957) or (PYU1_T002947).
Subsystem: dTDP-L-rhamnose biosynthesis

- dTDP-α-D-glucose -> dTDP-4-dehydro-6-deoxy-α-D-glucopyranose + H2O in the cytosol. dTDPglucose 4,6-hydro-lyase, encoded by (PYU1_T005538) or (PYU1_T008271).
Subsystem: dTDP-4-O-demethyl-beta-L-noviose biosynthesis

- dTDP-α-D-glucose -> dTDP-4-dehydro-6-deoxy-α-D-glucopyranose + H2O in the cytosol. dTDPglucose 4,6-hydro-lyase, encoded by (PYU1_T005538) or (PYU1_T008271).
Subsystem: dTDP-L-daunosamine biosynthesis

- dTDP-α-D-glucose -> dTDP-4-dehydro-6-deoxy-α-D-glucopyranose + H2O in the cytosol. dTDPglucose 4,6-hydro-lyase, encoded by (PYU1_T005538) or (PYU1_T008271).
Subsystem: dTDP-D-ravidosamine and dTDP-4-acetyl-D-ravidosamine biosynthesis

- dTDP-α-D-glucose -> dTDP-4-dehydro-6-deoxy-α-D-glucopyranose + H2O in the cytosol. dTDPglucose 4,6-hydro-lyase, encoded by (PYU1_T005538) or (PYU1_T008271).
Subsystem: dTDP-3-acetamido-3,6-dideoxy-alpha-D-glucose biosynthesis

- dTDP-α-D-glucose -> dTDP-4-dehydro-6-deoxy-α-D-glucopyranose + H2O in the cytosol. dTDPglucose 4,6-hydro-lyase, encoded by (PYU1_T005538) or (PYU1_T008271).
Subsystem: dTDP-3-acetamido-alpha-D-fucose biosynthesis